# Bacterial chemotaxis - Flavobacterium bizetiae
KEGG pathway fbi02030
Organism: Flavobacterium bizetiae (Prokaryotes > Bacteria > Bacteroidota > Flavobacterium)
Projected from a reference pathway through KEGG orthologs, so not all of it need apply to this organism.
Class: Cellular Processes > Cell motility

Chemotaxis is the process by which cells sense chemical gradients in their environment and then move towards more favorable conditions. In chemotaxis, events at the receptors control autophosphorylation of the CheA histidine kinase, and the phosphohistidine is the substrate for the response regulator CheY, which catalyzes the transfer of the phosphoryl group to a conserved aspartate. The resulting CheY-P can interact with the switch mechanism in the motor. This interaction causes a change in behavior, such as in direction or speed of rotation of flagella.

Genes
- L0669_14630: chemotaxis protein CheB [K03412; EC 3.1.1.61, 3.5.1.44]
- L0669_15050: ATP-binding protein [K13924; EC 2.1.1.80, 3.1.1.61]
- L0669_14625: protein-glutamate O-methyltransferase CheR [K00575; EC 2.1.1.80]
